Tetrahydrofolate interconversion in Aminivibrio pyruvatiphilus

Class: One-carbon metabolism. Proteins placed by automatic annotation (unreviewed entries).

Member: D-alanine 2-hydroxymethyltransferase (EC 2.1.2.7). Genes: mshmt (C8D99_12217, A0A4R8M1E6)
  (6R)-5,10-methylene-5,6,7,8-tetrahydrofolate + D-alanine + H2O = 2-methylserine + (6S)-5,6,7,8-tetrahydrofolate [RHEA:10064]
Member: glycine hydroxymethyltransferase (EC 2.1.2.1). Genes: glyA (C8D99_1134, A0A4R8M635)
  (6R)-5,10-methylene-5,6,7,8-tetrahydrofolate + glycine + H2O = (6S)-5,6,7,8-tetrahydrofolate + L-serine [RHEA:15481]
Member: methylenetetrahydrofolate reductase (NADH) (EC 1.5.1.54); methylenetetrahydrofolate reductase [NAD(P)H] (EC 1.5.1.20). Genes: C8D99_11362 (A0A4R8M3B7)
  (6S)-5-methyl-5,6,7,8-tetrahydrofolate + NAD(+) = (6R)-5,10-methylene-5,6,7,8-tetrahydrofolate + NADH + H(+) [RHEA:19821]
Member: formate--tetrahydrofolate ligase (EC 6.3.4.3). Genes: fhs (C8D99_11316, A0A4R8M2T3)
  (6S)-5,6,7,8-tetrahydrofolate + formate + ATP = (6R)-10-formyltetrahydrofolate + ADP + phosphate [RHEA:20221]
Member: methylenetetrahydrofolate dehydrogenase (NADP(+)) (EC 1.5.1.5); methenyltetrahydrofolate cyclohydrolase (EC 3.5.4.9). Genes: folD (C8D99_11317, A0A4R8M2Q4)
  (6R)-5,10-methylene-5,6,7,8-tetrahydrofolate + NADP(+) = (6R)-5,10-methenyltetrahydrofolate + NADPH [RHEA:22812]
  (6R)-5,10-methenyltetrahydrofolate + H2O = (6R)-10-formyltetrahydrofolate + H(+) [RHEA:23700]
